Organism: Paenarthrobacter aurescens TC1 ATCC BAA-1386, genome GCF_000014925.1 (Actinomycetota); 28 of 67 orthologous groups of one pathway present.

- DusA, tRNA-dihydrouridine synthase (COG0042; EC 1.3.1.91): AAUR_RS07425 (WP_014921229.1, 393 aa)
- MiaA, tRNA A37 N6-isopentenylltransferase MiaA (COG0324; EC 2.5.1.75): AAUR_RS07980 (WP_011774308.1, 308 aa)
- MiaB, tRNA A37 methylthiotransferase MiaB (COG0621; EC 2.8.4.3): AAUR_RS07975 (WP_238324637.1, 497 aa)
- TsaB, tRNA A37 threonylcarbamoyladenosine modification protein TsaB (COG1214): AAUR_RS14385 (WP_011775534.1, 223 aa)
- TsaC, tRNA A37 threonylcarbamoyladenosine synthetase subunit TsaC/SUA5/YrdC (COG0009; EC 2.7.7.87): AAUR_RS10220 (WP_011774738.1, 206 aa), AAUR_RS13005 (WP_011775267.1, 304 aa)
- TsaD, tRNA A37 threonylcarbamoyltransferase TsaD (COG0533; EC 2.3.1.234): AAUR_RS14375 (WP_043806221.1, 381 aa)
- TsaE, tRNA A37 threonylcarbamoyladenosine biosynthesis protein TsaE (COG0802): AAUR_RS14390 (WP_011775535.1, 192 aa)
- TrmB, tRNA G46 N7-methylase TrmB (COG0220; EC 2.1.1.33): AAUR_RS17725 (WP_011776176.1, 301 aa)
- TrmD, tRNA G37 N-methylase TrmD (COG0336; EC 2.1.1.228): AAUR_RS12215 (WP_011775117.1, 266 aa)
- MnmA, tRNA U34 2-thiouridine synthase MnmA/TrmU, contains the PP-loop ATPase domain (COG0482; EC 2.8.1.13): AAUR_RS13520 (WP_238324655.1, 373 aa)
- PcnB, tRNA nucleotidyltransferase/poly(A) polymerase (COG0617; EC 2.7.7.72): AAUR_RS20915 (WP_011776783.1, 488 aa)
- QueD, 6-pyruvoyl-tetrahydropterin synthase (COG0720; EC 4.1.2.50): AAUR_RS03950 (WP_011773537.1, 132 aa)
- Gcd14, tRNA A58 N-methylase Trm61 (COG2519; EC 2.1.1.220): AAUR_RS10835 (WP_043470271.1, 354 aa)
- SpoU, tRNA G18 (ribose-2'-O)-methylase SpoU (COG0566; EC 2.1.1.34): AAUR_RS02750 (WP_238324619.1, 219 aa), AAUR_RS04510 (WP_011773643.1, 330 aa), AAUR_RS08065 (WP_011774326.1, 303 aa), AAUR_RS10610 (WP_011774815.1, 269 aa)
- TadA, tRNA(Arg) A34 adenosine deaminase TadA (COG0590; EC 3.5.4.33): AAUR_RS03970 (WP_011773541.1, 177 aa), AAUR_RS05540 (WP_011773845.1, 150 aa), AAUR_RS07810 (WP_011774275.1, 160 aa), AAUR_RS16935 (WP_011776019.1, 164 aa)
- RluF, tRNA(Tyr)-35 pseudouridylate synthase RluF (COG1187): AAUR_RS08340 (WP_011774381.1, 404 aa)
- Tgt, Queuine/archaeosine tRNA-ribosyltransferase (COG0343; EC 2.4.2.29): AAUR_RS03670 (WP_011773485.1, 436 aa)
- TilS, tRNA(Ile)-lysidine synthase TilS/MesJ or tRNA-C32 2-thiocytidine synthase TtcA (COG0037; EC 6.3.4.19;EC 2.8.1.-): AAUR_RS00675 (WP_193352647.1, 375 aa)
- Trm4, tRNA-C34 or C48 C5-methylase Trm4/Trm9 (COG0144; EC:2.1.1.229;EC 2.1.1.-): AAUR_RS09100 (WP_011774519.1, 516 aa)
- TrmA, tRNA/tmRNA/rRNA uracil-C5-methylase, TrmA/RlmC/RlmD family (COG2265; EC 2.1.1.35;EC 2.1.1.189;EC 2.1.1.190): AAUR_RS08925 (WP_011774491.1, 454 aa), AAUR_RS14345 (WP_011775526.1, 409 aa)
- Dcm, tRNA-C38 C5-methylase DNMT2/TRDMT1 (COG0270; EC 2.1.1.204): AAUR_RS05825 (WP_052295483.1, 456 aa)
- CmoB, tRNA-U34 carboxymethyltransferase CmoB (COG0500; EC 2.5.1.-): AAUR_RS16125 (WP_011775861.1, 267 aa)
- CmoM, tRNA-U34 5-carboxymethoxyuridine methylase CmoM (COG2227; EC:2.1.1.-): AAUR_RS10955 (WP_011774883.1, 245 aa), AAUR_RS17695 (WP_011776170.1, 249 aa)
- TapT, tRNA-U47 aminocarboxypropyltransferase TapT (COG1187; EC:2.5.1.25): AAUR_RS08340 (WP_011774381.1, 404 aa)
- TrmL, tRNA(Leu) C34 or U34 (ribose-2'-O)-methylase TrmL, contains SPOUT domain (COG0219; EC 2.1.1.207): AAUR_RS13555 (WP_011775373.1, 155 aa)
- TrmR, tRNA 5-hydroxyU34 O-methylase TrmR/YrrM (COG4122; EC 2.1.1.-): AAUR_RS01870 (WP_011773138.1, 223 aa), AAUR_RS13880 (WP_011775434.1, 210 aa), AAUR_RS18860 (WP_011776386.1, 752 aa)
- TruA, tRNA-U38,U39,U40 pseudouridine synthase TruA (COG0101; EC 5.4.99.12): AAUR_RS14540 (WP_014922378.1, 286 aa)
- TruB, tRNA-U55 pseudouridine synthase TruB (COG0130; EC 5.4.99.25): AAUR_RS07820 (WP_011774277.1, 311 aa)
Not found in this genome: MiaE (COG4445), TcdA (COG1179), Bud32 (COG3642), Pcc1 (COG2892), Trm11 (COG1041), MnmC (COG4121), MnmE (COG0486), MnmG (COG0445), QueA (COG0809), QueC (COG0603), QueE (COG0602), QueFC (COG0780), QueG (COG1600), CCA1 (COG1746), Cgi121 (COG1617), Pus10 (COG1258), SEN2 (COG1676), SelU (COG2603), Tan1 (COG1818), Thg1 (COG4021), TiaS (COG1571), TmcA (COG1444), TmcAL (COG1323), Trl1 (COG5324), Trm5 (COG2520), Trm7 (COG0293), TrmFO (COG1206), TrmJ (COG0565), TrmK (COG2384), TrmN6 (COG4123), TrmO (COG1720), TrmY (COG1901), Trm1 (COG1867), Trm10 (COG2419), Trm14 (COG0116), TruD (COG0585), Tyw1 (COG0731), Tyw3 (COG1590),  (COG2117)

Pathway or system: tRNA modification.
